A KEGG organism pathway
Organism: Ectothiorhodospira sp. BSL-9 (Prokaryotes > Bacteria > other Gammaproteobacteria > Ectothiorhodospira)
Derived from the reference map by orthology, which does not show that the pathway is active here.
Only part of this genome's gene assignments is listed here.

## Reaction sequence 1 (genes listed for only part of it)
1) GTP => Formamidopyrimidine nucleoside triphosphate. GTP + H2O <=> Formamidopyrimidine nucleoside triphosphate (R00428, EC 3.5.4.16). Catalysed by GTP cyclohydrolase IA: ECTOBSL9_0116; GTP cyclohydrolase IB: ECTOBSL9_1668.
2) Formamidopyrimidine nucleoside triphosphate => 2,5-Diaminopyrimidine nucleoside triphosphate. Formamidopyrimidine nucleoside triphosphate + H2O <=> 2,5-Diaminopyrimidine nucleoside triphosphate + Formate (R05046, EC 3.5.4.16). Catalysed by GTP cyclohydrolase IA: ECTOBSL9_0116; GTP cyclohydrolase IB: ECTOBSL9_1668.
3) 2,5-Diaminopyrimidine nucleoside triphosphate <=> 2,5-Diamino-6-(5'-triphosphoryl-3',4'-trihydroxy-2'-oxopentyl)-amino-4-oxopyrimidine (R05048, EC 3.5.4.16). Catalysed by GTP cyclohydrolase IA: ECTOBSL9_0116; GTP cyclohydrolase IB: ECTOBSL9_1668.
4) 2,5-Diamino-6-(5'-triphosphoryl-3',4'-trihydroxy-2'-oxopentyl)-amino-4-oxopyrimidine => 7,8-Dihydroneopterin 3'-triphosphate. 7,8-Dihydroneopterin 3'-triphosphate + H2O <=> 2,5-Diamino-6-(5'-triphosphoryl-3',4'-trihydroxy-2'-oxopentyl)-amino-4-oxopyrimidine (R04639, EC 3.5.4.16). Catalysed by GTP cyclohydrolase IA: ECTOBSL9_0116; GTP cyclohydrolase IB: ECTOBSL9_1668.
5) 7,8-Dihydroneopterin 3'-triphosphate => Dihydroneopterin phosphate. 7,8-Dihydroneopterin 3'-triphosphate + H2O <=> Dihydroneopterin phosphate + Diphosphate (R04638, EC 3.6.1.67). Catalysed by dihydroneopterin triphosphate diphosphatase: ECTOBSL9_0355.
6) Dihydroneopterin phosphate => 7,8-Dihydroneopterin. Reaction R04621.
7) 7,8-Dihydroneopterin => 6-(Hydroxymethyl)-7,8-dihydropterin. 7,8-Dihydroneopterin <=> Glycolaldehyde + 6-(Hydroxymethyl)-7,8-dihydropterin (R03504, EC 4.1.2.25). Catalysed by 7,8-dihydroneopterin aldolase/epimerase/oxygenase: ECTOBSL9_0364.
8) 6-(Hydroxymethyl)-7,8-dihydropterin => 6-Hydroxymethyl-7,8-dihydropterin diphosphate. ATP + 6-(Hydroxymethyl)-7,8-dihydropterin <=> AMP + 6-Hydroxymethyl-7,8-dihydropterin diphosphate (R03503, EC 2.7.6.3). Catalysed by 2-amino-4-hydroxy-6-hydroxymethyldihydropteridine diphosphokinase: ECTOBSL9_0363, ECTOBSL9_1901.
9) From the product of step 7: 6-(Hydroxymethyl)-7,8-dihydropterin => Dihydropteroate. 6-(Hydroxymethyl)-7,8-dihydropterin + 4-Aminobenzoate <=> Dihydropteroate + H2O (R03066, EC 2.5.1.15). Catalysed by dihydropteroate synthase: folP (ECTOBSL9_0159).
10) From the product of step 8: 6-Hydroxymethyl-7,8-dihydropterin diphosphate => Dihydropteroate. 6-Hydroxymethyl-7,8-dihydropterin diphosphate + 4-Aminobenzoate <=> Diphosphate + Dihydropteroate (R03067, EC 2.5.1.15). Catalysed by dihydropteroate synthase: folP.
11) Dihydropteroate => Dihydrofolate. ATP + Dihydropteroate + L-Glutamate <=> ADP + Orthophosphate + Dihydrofolate (R02237, EC 6.3.2.12, 6.3.2.17). Catalysed by dihydrofolate synthase / folylpolyglutamate synthase: ECTOBSL9_2077.
12) Dihydrofolate <=> Tetrahydrofolate. Tetrahydrofolate + NAD+ <=> Dihydrofolate + NADH + H+ (R00936, EC 1.5.1.3). Catalysed by dihydrofolate reductase: ECTOBSL9_1874. Alternatively: Tetrahydrofolate + NADP+ <=> Dihydrofolate + NADPH + H+ (R00939, EC 1.5.1.3). Catalysed by dihydrofolate reductase: ECTOBSL9_1874.

## Reaction sequence 2
1) GTP => Formamidopyrimidine nucleoside triphosphate. Reaction R00428 (ECTOBSL9_0116, ECTOBSL9_1668), as in step 1 of reaction sequence 1.
2) Formamidopyrimidine nucleoside triphosphate => 2,5-Diaminopyrimidine nucleoside triphosphate. Reaction R05046 (ECTOBSL9_0116, ECTOBSL9_1668), as in step 2 of reaction sequence 1.
3) 2,5-Diaminopyrimidine nucleoside triphosphate => 2,5-Diamino-6-(5'-triphosphoryl-3',4'-trihydroxy-2'-oxopentyl)-amino-4-oxopyrimidine. Reaction R05048 (ECTOBSL9_0116, ECTOBSL9_1668), as in step 3 of reaction sequence 1.
4) 2,5-Diamino-6-(5'-triphosphoryl-3',4'-trihydroxy-2'-oxopentyl)-amino-4-oxopyrimidine => 7,8-Dihydroneopterin 3'-triphosphate. Reaction R04639 (ECTOBSL9_0116, ECTOBSL9_1668), as in step 4 of reaction sequence 1.
5) 7,8-Dihydroneopterin 3'-triphosphate => 6-Carboxy-5,6,7,8-tetrahydropterin. 7,8-Dihydroneopterin 3'-triphosphate + H2O <=> 6-Carboxy-5,6,7,8-tetrahydropterin + Acetaldehyde + Triphosphate (R09959, EC 4.1.2.50). Catalysed by 6-pyruvoyltetrahydropterin/6-carboxytetrahydropterin synthase: ECTOBSL9_1669.
6) 6-Carboxy-5,6,7,8-tetrahydropterin => 7-Carboxy-7-carbaguanine. 6-Carboxy-5,6,7,8-tetrahydropterin <=> 7-Carboxy-7-carbaguanine + Ammonia (R10002, EC 4.3.99.3). Catalysed by 7-carboxy-7-deazaguanine synthase: ECTOBSL9_0342.
7) 7-Carboxy-7-carbaguanine => 7-Cyano-7-carbaguanine. 2 ATP + Ammonia + 7-Carboxy-7-carbaguanine <=> 2 AMP + 2 Diphosphate + 7-Cyano-7-carbaguanine (R09978, EC 6.3.4.20). Catalysed by 7-cyano-7-deazaguanine synthase: ECTOBSL9_0341.
8) 7-Cyano-7-carbaguanine => 7-Aminomethyl-7-carbaguanine. 7-Aminomethyl-7-carbaguanine + 2 NADP+ <=> 7-Cyano-7-carbaguanine + 2 NADPH + 2 H+ (R07605, EC 1.7.1.13). Catalysed by 7-cyano-7-deazaguanine reductase: ECTOBSL9_3210.

## Reaction sequence 3
1) GTP => (8S)-3',8-Cyclo-7,8-dihydroguanosine 5'-triphosphate. GTP + S-Adenosyl-L-methionine + Reduced acceptor <=> (8S)-3',8-Cyclo-7,8-dihydroguanosine 5'-triphosphate + 5'-Deoxyadenosine + L-Methionine + Acceptor (R09394, EC 4.1.99.22). Catalysed by GTP 3',8-cyclase: ECTOBSL9_2895.
2) (8S)-3',8-Cyclo-7,8-dihydroguanosine 5'-triphosphate => Precursor Z. (8S)-3',8-Cyclo-7,8-dihydroguanosine 5'-triphosphate + H2O <=> Precursor Z + Diphosphate (R11372, EC 4.6.1.17). Catalysed by cyclic pyranopterin monophosphate synthase: ECTOBSL9_1425.
3) Precursor Z => Molybdopterin. Precursor Z + 2 Thiocarboxy-[sulfur-carrier protein] <=> Molybdopterin + 2 Sulfur-carrier protein (R09395, EC 2.8.1.12). Catalysed by molybdopterin synthase catalytic subunit: ECTOBSL9_1423.
4) Molybdopterin => Adenylated molybdopterin. ATP + Molybdopterin <=> Diphosphate + Adenylated molybdopterin (R09726, EC 2.7.7.75). Catalysed by molybdopterin adenylyltransferase: ECTOBSL9_3012.
5) Adenylated molybdopterin => Molybdoenzyme molybdenum cofactor. Adenylated molybdopterin + Molybdate <=> Molybdoenzyme molybdenum cofactor + AMP + H2O (R09735, EC 2.10.1.1). Catalysed by molybdopterin molybdotransferase: ECTOBSL9_2896.

## Further reactions
- GTP => 2,5-Diamino-6-(5-phospho-D-ribosylamino)pyrimidin-4(3H)-one. GTP + 4 H2O <=> Formate + 2,5-Diamino-6-(5-phospho-D-ribosylamino)pyrimidin-4(3H)-one + 2 Orthophosphate (R00425, EC 3.5.4.25). Catalysed by 3,4-dihydroxy 2-butanone 4-phosphate synthase / GTP cyclohydrolase II: ECTOBSL9_0056.
- 7,8-Dihydroneopterin 3'-triphosphate => 6-Pyruvoyltetrahydropterin. 7,8-Dihydroneopterin 3'-triphosphate <=> 6-Pyruvoyltetrahydropterin + Triphosphate (R04286, EC 4.2.3.12). Catalysed by 6-pyruvoyltetrahydropterin/6-carboxytetrahydropterin synthase: ECTOBSL9_1669.
- 7,8-Dihydroneopterin => 7,8-Dihydroxanthopterin. 7,8-Dihydroneopterin + Oxygen <=> 7,8-Dihydroxanthopterin + Formate + Glycolaldehyde (R11037, EC 1.13.11.81). Catalysed by 7,8-dihydroneopterin aldolase/epimerase/oxygenase: ECTOBSL9_0364.
- 7,8-Dihydroneopterin <=> 7,8-Dihydromonapterin (R11073, EC 5.1.99.8). Catalysed by 7,8-dihydroneopterin aldolase/epimerase/oxygenase: ECTOBSL9_0364.
- Dihydrofolate <=> Folate. Dihydrofolate + NAD+ <=> Folate + NADH + H+ (R02235, EC 1.5.1.3). Catalysed by dihydrofolate reductase: ECTOBSL9_1874.
- Folate => Tetrahydrofolate. Tetrahydrofolate + 2 NAD+ <=> Folate + 2 NADH + 2 H+ (R00937, EC 1.5.1.3). Catalysed by dihydrofolate reductase: ECTOBSL9_1874.
- Tetrahydrofolate <=> THF-L-glutamate. ATP + Tetrahydrofolate + L-Glutamate <=> ADP + Orthophosphate + THF-L-glutamate (R00942, EC 6.3.2.17). Catalysed by dihydrofolate synthase / folylpolyglutamate synthase: ECTOBSL9_2077.
- Folate => Tetrahydrofolate. Tetrahydrofolate + 2 NADP+ <=> Folate + 2 NADPH + 2 H+ (R00940, EC 1.5.1.3). Catalysed by dihydrofolate reductase: ECTOBSL9_1874.
- Dihydrofolate <=> Folate. Dihydrofolate + NADP+ <=> Folate + NADPH + H+ (R02236, EC 1.5.1.3). Catalysed by dihydrofolate reductase: ECTOBSL9_1874.
- 4a-Hydroxytetrahydrobiopterin => Dihydrobiopterin. 4a-Hydroxytetrahydrobiopterin <=> Dihydrobiopterin + H2O (R04734, EC 4.2.1.96). Catalysed by 4a-hydroxytetrahydrobiopterin dehydratase: ECTOBSL9_0629, ECTOBSL9_2403.
- 7,8-Dihydrobiopterin => Tetrahydrobiopterin. Tetrahydrobiopterin + NADP+ <=> 7,8-Dihydrobiopterin + NADPH + H+ (R11765, EC 1.5.1.3, 1.5.1.33). Catalysed by dihydrofolate reductase: ECTOBSL9_1874; pteridine reductase: ECTOBSL9_0362.
- Molybdoenzyme molybdenum cofactor => Guanylyl molybdenum cofactor. Molybdoenzyme molybdenum cofactor + GTP <=> Guanylyl molybdenum cofactor + Diphosphate (R11581, EC 2.7.7.77). Catalysed by molybdenum cofactor guanylyltransferase: ECTOBSL9_2894.
- Chorismate => 4-Amino-4-deoxychorismate. Chorismate + L-Glutamine <=> 4-Amino-4-deoxychorismate + L-Glutamate (R01716, EC 2.6.1.85). Catalysed by para-aminobenzoate synthetase component I: pabB (ECTOBSL9_2889).
- 4-Amino-4-deoxychorismate => 4-Aminobenzoate. 4-Amino-4-deoxychorismate <=> 4-Aminobenzoate + Pyruvate (R05553, EC 4.1.3.38). Catalysed by 4-amino-4-deoxychorismate lyase: ECTOBSL9_2689.
- Biopterin => Tetrahydrobiopterin. Tetrahydrobiopterin + 2 NADP+ <=> Biopterin + 2 NADPH + 2 H+ (R01812, EC 1.5.1.33). Catalysed by pteridine reductase: ECTOBSL9_0362.
- Biopterin => 7,8-Dihydrobiopterin. 7,8-Dihydrobiopterin + NADP+ <=> Biopterin + NADPH + H+ (R12644, EC 1.5.1.33). Catalysed by pteridine reductase: ECTOBSL9_0362.
- THF-polyglutamate <=> THF-polyglutamate. ATP + THF-polyglutamate(n) + L-Glutamate <=> ADP + Orthophosphate + THF-polyglutamate(n+1) (R04241, EC 6.3.2.17). Catalysed by dihydrofolate synthase / folylpolyglutamate synthase: ECTOBSL9_2077.

This pathway is Folate biosynthesis - Ectothiorhodospira sp. BSL-9.
KEGG pathway ebs00790
Class: Metabolism > Metabolism of cofactors and vitamins

## Modules complete in this genome
- Tetrahydrofolate biosynthesis, GTP => THF (M00126)
- Molybdenum cofactor biosynthesis, GTP => molybdenum cofactor (M00880)
- PreQ1 biosynthesis, GTP => 7-Aminomethyl-7-deazaguanine (M00988)
